L-phenylalanine biosynthesis in Tenacibaculum piscium

Class: Amino-acid biosynthesis. Proteins placed by automatic annotation (unreviewed entries).

Sub-pathway: phenylpyruvate from prephenate
Step 1 of 1: prephenate dehydratase (EC 4.2.1.51). Genes: TNO020_430011 (A0A2H1YJN4)
  prephenate + H(+) = 3-phenylpyruvate + CO2 + H2O [RHEA:21648]
